One subsystem of 2591848.3 (emmamglass/ProbioticsAndWomensHealth), a genome-scale metabolic model of Tsukamurella sputi: 7 reactions and 18 genes.
The model file names no subsystems; reactions are grouped by the subsystem or pathway that their identifiers have in BiGG, VMH, KEGG or MetaCyc, so a group may be only a fragment of its pathway.
Gene identifiers with a prefix, such as tsm:ASU32_21890, appear to be sequence matches in KEGG and can belong to other species.

1. 3-Hydroxy-9,10-Secoandrosta-1,3,5(10)-Triene-9,17-Dione,Fmnh2:Oxygen Oxidoreductase, EC 1.14.14.12
   3-HSA + O2 + FMNH2 → 3,4-Dihydroxy-9,10-secoandrosta-1,3,5(10)-triene-9,17-dione + H2O + FMN  (cytosol)
   Genes: tsm:ASU32_21890 or tsm:ASU32_03020 or salc:C2138_02410 or phh:AFB00_17295 or tsm:ASU32_21905

2. 3,4-Dihydroxy-9,10-Secoandrosta-1,3,5(10)-Triene-9,17-Dione:Oxygen 4,5-Oxidoreductase (Decyclizing), EC 1.13.11.25
   3,4-Dihydroxy-9,10-secoandrosta-1,3,5(10)-triene-9,17-dione + O2 → 3-Hydroxy-5,9,17-trioxo-4,5:9,10-disecoandrosta-1(10),2-dien-4-oate + H+  (cytosol)
   Genes: tsm:ASU32_21895

3. 4,5:9,10-Diseco-3-Hydroxy-5,9,17-Trioxoandrosta-1(10),2-Diene-4-Oate Hydrolase ( (2Z,4Z)-2-Hydroxyhexa-2,4-Dienoate-Forming), EC 3.7.1.17
   3-Hydroxy-5,9,17-trioxo-4,5:9,10-disecoandrosta-1(10),2-dien-4-oate + H2O → 3-[(3aS,4S,7aS)-7a-methyl-1,5-dioxo-octahydro-1H-inden-4-yl]propanoate + (2Z,4Z)-2-hydroxyhexa-2,4-dienoate + H+  (cytosol)
   Genes: tsm:ASU32_21900

4. Androsta-1,4-Diene-3,17-Dione,Nadh:Oxygen Oxidoreductase (9Alpha-Hydroxylating), EC 1.14.13.142
   1,4-Androstadiene-3,17-dione + NADH + O2 + H+ → 9alpha-Hydroxyandrosta-1,4-diene-3,17-dione + H2O + NAD  (cytosol)
   Genes: tsm:ASU32_21925 or tsm:ASU32_21935 or gom:D7316_02407 or nfa:NFA_40990 or tsm:ASU32_20040 or tsm:ASU32_19920

5. 5-androstene-3,17-dione delta5-delta4-isomerase, EC 5.3.3.1
   5-Androstene-3,17-dione ⇌ Androstenedione  (cytosol)
   Genes: tsm:ASU32_21945 or mll:B1R94_24840

6. Cholesterol:oxygen oxidoreductase, EC 1.1.3.6
   O2 + Cholesterol → Cholestenone + H2O2  (cytosol)
   Genes: tsm:ASU32_18485 or rrz:CS378_07420

7. Cholesterol:Nad+ 3-Oxidoreductase, EC 1.1.1.145, 5.3.3.1
   NAD + Cholesterol ⇌ NADH + H+ + Cholestenone  (cytosol)
   Genes: mthn:4412656_03537

Genes: tsm:ASU32_21890, tsm:ASU32_03020, salc:C2138_02410, phh:AFB00_17295, tsm:ASU32_21905, tsm:ASU32_21925, tsm:ASU32_21935, gom:D7316_02407, nfa:NFA_40990, tsm:ASU32_20040, tsm:ASU32_19920, tsm:ASU32_21945, mll:B1R94_24840, tsm:ASU32_18485, rrz:CS378_07420, mthn:4412656_03537, tsm:ASU32_21900, tsm:ASU32_21895

Subsystem: Steroid degradation